L-threonine degradation via oxydo-reductase pathway in Zooshikella ganghwensis

Class: Amino-acid degradation. Proteins placed by automatic annotation (unreviewed entries).

Sub-pathway: glycine from L-threonine
Step 1 of 2: L-threonine 3-dehydrogenase (EC 1.1.1.103). Genes: tdh (B9G39_22975, A0A4V1IP58)
  L-threonine + NAD(+) = (2S)-2-amino-3-oxobutanoate + NADH + H(+) [RHEA:13161]
